Cell division > DNA replication > telomere replication > telomerase ribonucleoprotein complex > reverse transcriptase protein component TERT
Lotus japonicus, MapMan bin assignment (MapMan store resource 543)

Identifier: 13.1.5.1.1
Parent bin: Cell division > DNA replication > telomere replication > telomerase ribonucleoprotein complex

Genes assigned to this bin (1):
- lotjagi3g1v0123100
